A KEGG organism pathway
Organism: Bacillus velezensis YAU B9601-Y2 (Prokaryotes > Bacteria > Bacilli > Bacillus)
Projected from a reference pathway through KEGG orthologs, so not all of it need apply to this organism.

## Genes
- fliE (BANAU_1573): Flagellar hook-basal body complex protein fliE [K02408]
- fliF (BANAU_1574): Flagellar M-ring protein [K02409]
- fliG (BANAU_1575): Flagellar motor switch protein fliG [K02410]
- fliH (BANAU_1576): putative flagellar assembly protein fliH [K02411]
- fliI (BANAU_1577): flagellum-specific ATP synthase [K02412; EC 7.4.2.8]
- fliJ (BANAU_1578): Flagellar fliJ protein Chemotaxis cheF protein [K02413]
- fliK (BANAU_1580): putative flagellar hook-length control protein [K02414]
- fliL (BANAU_1584): Flagellar fliL protein [K02415]
- fliM (BANAU_1585): Flagellar motor switch protein fliM [K02416]
- fliY (BANAU_1586): flagellar motor switch protein [K02417]
- fliZ (BANAU_1588): Flagellar biosynthetic protein fliZ [K02418]
- fliP (BANAU_1589): flagellar biosynthesis protein FliP [K02419]
- fliQ (BANAU_1590): Flagellar biosynthetic protein fliQ [K02420]
- fliR (BANAU_1591): Flagellar biosynthetic protein fliR [K02421]
- flhA (BANAU_1593): Flagellar biosynthesis protein flhA [K02400]
- flhB (BANAU_1592): Flagellar biosynthetic protein flhB [K02401]
- flgB (BANAU_1571): Flagellar basal-body rod protein flgB [K02387]
- flgC (BANAU_1572): Flagellar basal-body rod protein flgC [K02388]
- flgD (BANAU_1581): FlaA locus uncharacterized protein ylxG ORF 8 [K02389]
- flgG (BANAU_1582): Flagellar basal-body rod protein flgG Distal rod protein [K02390]
- flhO (BANAU_3548): Flagellar hook-basal body complex protein flhO [K02391]
- flhP (BANAU_3547): Flagellar basal-body rod protein flgG Distal rod protein [K02392]
- flgK (BANAU_3445): Flagellar hook-associated protein 1 HAP1 [K02396]
- flgL (BANAU_3444): Flagellar filament 33 kDa core protein Class B [K02397]
- hag (BANAU_3440): Flagellin A Flagellin core protein [K02406]
- fliD (BANAU_3439): Flagellar hook-associated protein 2 HAP2 [K02407]
- fliS (BANAU_3438): Flagellar protein fliS [K02422]
- fliT (BANAU_3437): Flagellar protein fliT [K02423]
- motA (BANAU_1281): Chemotaxis protein motA Motility protein A [K02556]
- ytxD (BANAU_2899): putative protein ytxD [K02556]
- motB (BANAU_1280): Chemotaxis protein motB Motility protein B [K02557]
- ytxE (BANAU_2898): putative protein ytxE [K02557]
- flgM (BANAU_3447): Negative regulator of flagellin synthesis Anti-sigma-D factor [K02398]
- yckK (BANAU_0315): Membrane-bound lytic murein transglycosylase F [K02424]
- sigA (BANAU_2501): RNA polymerase sigma factor rpoD [K03086]
- sigL (BANAU_3325): RNA polymerase sigma-54 factor [K03092]
- sigD (BANAU_1601): RNA polymerase sigma factor SigD [K02405]

This pathway is Flagellar assembly - Bacillus velezensis YAU B9601-Y2.
KEGG pathway bya02040
Class: Cellular Processes > Cell motility
